Glycine cleavage in Methanoculleus bourgensis

Genome GCF_900036045.1 (Euryarchaeota); 1 of 5 orthologous groups present.

- Lpd, Dihydrolipoyl dehydrogenase (COG1249; EC 1.8.1.4): MAB1_RS02285 (WP_238320450.1, 364 aa), MAB1_RS07800 (WP_062263997.1, 456 aa)
Not found in this genome: GcvP1 (COG0403), GcvP2 (COG1003), GcvT (COG0404), GcvH (COG0509)
